A KEGG organism pathway
Organism: Artibeus jamaicensis (Jamaican fruit-eating bat) (Eukaryotes > Animals > Mammals > Chiroptera) (part 2 of 2)
Genes are placed on KEGG's reference pathway by orthology. The organism may not use every step.

Genes
* NDUFS7 (119044196): NADH dehydrogenase [ubiquinone] iron-sulfur protein 7, mitochondrial isoform X1 [K03940; EC 7.1.1.2]
* NDUFS8 (119041917): NADH dehydrogenase [ubiquinone] iron-sulfur protein 8, mitochondrial [K03941; EC 7.1.1.2]
* NDUFV1 (119041886): NADH dehydrogenase [ubiquinone] flavoprotein 1, mitochondrial [K03942; EC 7.1.1.2]
* 119047858: NADH dehydrogenase [ubiquinone] flavoprotein 1, mitochondrial-like [K03942; EC 7.1.1.2]
* 119062765: NADH dehydrogenase [ubiquinone] flavoprotein 1, mitochondrial [K03942; EC 7.1.1.2]
* NDUFV2 (119047547): NADH dehydrogenase [ubiquinone] flavoprotein 2, mitochondrial [K03943; EC 7.1.1.2]
* NDUFV3 (119048802): NADH dehydrogenase [ubiquinone] flavoprotein 3, mitochondrial isoform X1 [K03944]
* NDUFA1 (119060097): NADH dehydrogenase [ubiquinone] 1 alpha subcomplex subunit 1 [K03945]
* NDUFA2 (119051031): NADH dehydrogenase [ubiquinone] 1 alpha subcomplex subunit 2 [K03946]
* NDUFA3 (119035990): NADH dehydrogenase [ubiquinone] 1 alpha subcomplex subunit 3 [K03947]
* 119058578: NADH dehydrogenase [ubiquinone] 1 alpha subcomplex subunit 3-like [K03947]
* COXFA4L2 (119035650): NADH dehydrogenase [ubiquinone] 1 alpha subcomplex subunit 4-like 2 [K03948]
* COXFA4 (119065356): cytochrome c oxidase subunit NDUFA4 [K03948]
* 119047844: NADH dehydrogenase [ubiquinone] 1 alpha subcomplex subunit 5-like [K03949]
* NDUFA5 (119052577): NADH dehydrogenase [ubiquinone] 1 alpha subcomplex subunit 5 [K03949]
* NDUFA6 (119060175): LOW QUALITY PROTEIN: NADH dehydrogenase [ubiquinone] 1 alpha subcomplex subunit 6 [K03950]
* 119058701: LOW QUALITY PROTEIN: NADH dehydrogenase [ubiquinone] 1 alpha subcomplex subunit 7-like [K03951]
* NDUFA7 (119059324): NADH dehydrogenase [ubiquinone] 1 alpha subcomplex subunit 7 [K03951]
* NDUFA8 (119046902): NADH dehydrogenase [ubiquinone] 1 alpha subcomplex subunit 8 [K03952]
* 119046884: NADH dehydrogenase [ubiquinone] 1 alpha subcomplex subunit 9, mitochondrial-like [K03953]
* NDUFA9 (119054863): NADH dehydrogenase [ubiquinone] 1 alpha subcomplex subunit 9, mitochondrial [K03953]
* NDUFA10 (119061047): NADH dehydrogenase [ubiquinone] 1 alpha subcomplex subunit 10, mitochondrial isoform X1 [K03954]
* NDUFAB1 (119059248): acyl carrier protein, mitochondrial [K03955]
* 119062380: acyl carrier protein, mitochondrial-like [K03955]
* NDUFA11 (119063810): NADH dehydrogenase [ubiquinone] 1 alpha subcomplex subunit 11 [K03956]
* NDUFB1 (119037973): NADH dehydrogenase [ubiquinone] 1 beta subcomplex subunit 1 isoform X1 [K03957]
* NDUFB2 (119044477): NADH dehydrogenase [ubiquinone] 1 beta subcomplex subunit 2, mitochondrial isoform X1 [K03958]
* NDUFB3 (119065520): NADH dehydrogenase [ubiquinone] 1 beta subcomplex subunit 3 [K03959]
* NDUFB4 (119045182): NADH dehydrogenase [ubiquinone] 1 beta subcomplex subunit 4 [K03960]
* 119054436: NADH dehydrogenase [ubiquinone] 1 beta subcomplex subunit 4-like [K03960]
* NDUFB5 (119043023): NADH dehydrogenase [ubiquinone] 1 beta subcomplex subunit 5, mitochondrial isoform X1 [K03961]
* NDUFB6 (119060007): NADH dehydrogenase [ubiquinone] 1 beta subcomplex subunit 6 isoform X1 [K03962]
* NDUFB7 (119049700): NADH dehydrogenase [ubiquinone] 1 beta subcomplex subunit 7 [K03963]
* NDUFB8 (119059659): NADH dehydrogenase [ubiquinone] 1 beta subcomplex subunit 8, mitochondrial [K03964]
* NDUFB9 (119064637): NADH dehydrogenase [ubiquinone] 1 beta subcomplex subunit 9 [K03965]
* 119057225: NADH dehydrogenase [ubiquinone] 1 beta subcomplex subunit 10-B-like [K03966]
* NDUFB10 (119058250): NADH dehydrogenase [ubiquinone] 1 beta subcomplex subunit 10 [K03966]
* NDUFC1 (119034973): NADH dehydrogenase [ubiquinone] 1 subunit C1, mitochondrial [K03967]
* NDUFC2 (119044291): NADH dehydrogenase [ubiquinone] 1 subunit C2 [K03968]
* CHRM1 (119045439): muscarinic acetylcholine receptor M1 [K04129]
* CHRM3 (119056082): muscarinic acetylcholine receptor M3 [K04131]
* CHRM5 (119040261): muscarinic acetylcholine receptor M5 [K04133]
* GPR37 (119046698): prosaposin receptor GPR37 [K04243]
* PPP3CB (119038093): serine/threonine-protein phosphatase 2B catalytic subunit beta isoform isoform X1 [K04348; EC 3.1.3.16]
* PPP3CA (119054082): protein phosphatase 3 catalytic subunit alpha isoform X1 [K04348; EC 3.1.3.16]
* PPP3CC (119054654): serine/threonine-protein phosphatase 2B catalytic subunit gamma isoform isoform X1 [K04348; EC 3.1.3.16]
* BDNF (119049902): brain-derived neurotrophic factor [K04355]
* BRAF (119044502): serine/threonine-protein kinase B-raf isoform X1 [K04365; EC 2.7.11.1]
* RAF1 (119044815): RAF proto-oncogene serine/threonine-protein kinase [K04366; EC 2.7.11.1]
* MAP2K1 (119057101): dual specificity mitogen-activated protein kinase kinase 1 [K04368; EC 2.7.12.2]
* MAP2K2 (119063754): dual specificity mitogen-activated protein kinase kinase 2 [K04369; EC 2.7.12.2]
* MAPK3 (119040930): mitogen-activated protein kinase 3 [K04371; EC 2.7.11.24]
* MAPK1 (119059157): mitogen-activated protein kinase 1 [K04371; EC 2.7.11.24]
* 119045974: activating transcription factor of chaperone-like [K04374]
* ATF4 (119060217): cyclic AMP-dependent transcription factor ATF-4 [K04374]
* MAPT (119062588): microtubule-associated protein tau [K04380]
* IL1A (119065843): interleukin-1 alpha [K04383]
* AXIN2 (119036305): axin-2 isoform X1 [K04385]
* FASLG (119065454): tumor necrosis factor ligand superfamily member 6 [K04389]
* FAS (119057762): tumor necrosis factor receptor superfamily member 6 isoform X1 [K04390]
* RAC1 (119041500): ras-related C3 botulinum toxin substrate 1 [K04392]
* 119051762: rho-related BTB domain-containing protein 1-like [K04392]
* CASP7 (119040063): caspase-7 isoform X1 [K04397; EC 3.4.22.60]
* 119055055: caspase-8-like [K04397; EC 3.4.22.60]
* CASP8 (119065511): caspase-8 [K04398; EC 3.4.22.61]
* CASP9 (119049966): caspase-9 [K04399; EC 3.4.22.62]
* MAP3K10 (119040450): mitogen-activated protein kinase kinase kinase 10 isoform X1 [K04418; EC 2.7.11.25]
* MAP3K5 (119052787): mitogen-activated protein kinase kinase kinase 5 isoform X1 [K04426; EC 2.7.11.25]
* MAP2K7 (119059334): dual specificity mitogen-activated protein kinase kinase 7 isoform X1 [K04431; EC 2.7.12.2]
* MAP2K3 (119062274): dual specificity mitogen-activated protein kinase kinase 3 [K04432; EC 2.7.12.2]
* MAP2K6 (119036284): dual specificity mitogen-activated protein kinase kinase 6 isoform X1 [K04433; EC 2.7.12.2]
* MAPK9 (119042614): mitogen-activated protein kinase 9 isoform X1 [K04440; EC 2.7.11.24]
* MAPK8 (119046845): mitogen-activated protein kinase 8 isoform X1 [K04440; EC 2.7.11.24]
* MAPK10 (119062834): mitogen-activated protein kinase 10 isoform X2 [K04440; EC 2.7.11.24]
* MAPK14 (119050071): mitogen-activated protein kinase 14 isoform X1 [K04441; EC 2.7.11.24]
* MAPK13 (119050081): mitogen-activated protein kinase 13 isoform X2 [K04441; EC 2.7.11.24]
* MAPK12 (119060490): mitogen-activated protein kinase 12 [K04441; EC 2.7.11.24]
* MAPK11 (119060539): mitogen-activated protein kinase 11 isoform X1 [K04441; EC 2.7.11.24]
* DDIT3 (119035664): DNA damage-inducible transcript 3 protein [K04452]
* PSEN1 (119035518): presenilin-1 [K04505; EC 3.4.23.-]
* CAMK2D (119037697): calcium/calmodulin-dependent protein kinase type II subunit delta isoform X4 [K04515; EC 2.7.11.17]
* CAMK2G (119038077): calcium/calmodulin-dependent protein kinase type II subunit gamma isoform X6 [K04515; EC 2.7.11.17]
* CAMK2B (119052888): calcium/calmodulin-dependent protein kinase type II subunit beta isoform X2 [K04515; EC 2.7.11.17]
* CAMK2A (119061401): calcium/calmodulin-dependent protein kinase type II subunit alpha isoform X1 [K04515; EC 2.7.11.17]
* 119045049: interleukin-1 beta-like [K04519]
* IL1B (119065847): interleukin-1 beta [K04519]
* APP (119056733): amyloid beta A4 protein [K04520]
* PSEN2 (119044458): presenilin 2 [K04522; EC 3.4.23.-]
* SNCA (119062301): alpha-synuclein [K04528]
* HTT (119035592): huntingtin [K04533]
* UBE2L3 (119038904): ubiquitin-conjugating enzyme E2 L3 isoform X1 [K04552; EC 2.3.2.23]
* 119055240: ubiquitin-conjugating enzyme E2 L3 [K04552; EC 2.3.2.23]
* 128627318: ubiquitin-conjugating enzyme E2 L3 [K04552; EC 2.3.2.23]
* UBE2L6 (119062340): ubiquitin/ISG15-conjugating enzyme E2 L6 isoform X2 [K04553; EC 2.3.2.23]
* 119035446: ubiquitin-conjugating enzyme E2 J2 [K04554; EC 2.3.2.23]
* UBE2J2 (119050527): ubiquitin-conjugating enzyme E2 J2 [K04554; EC 2.3.2.23]
* UBE2G2 (119058763): ubiquitin-conjugating enzyme E2 G2 [K04555; EC 2.3.2.23]
* PRKN (119034893): E3 ubiquitin-protein ligase parkin [K04556; EC 2.3.2.31]
* SEPTIN5 (119046425): septin 5 [K04557]
* SNCAIP (119063973): synphilin-1 [K04558]
* HIP1 (119056334): huntingtin interacting protein 1 [K04559]
* STX1A (119056357): syntaxin 1A [K04560]
* 119036390: superoxide dismutase [Cu-Zn] 4A [K04565; EC 1.15.1.1]
* SOD1 (119061029): superoxide dismutase [Cu-Zn] [K04565; EC 1.15.1.1]
* CCS (119041895): copper chaperone for superoxide dismutase [K04569]
* BCL2L1 (119047720): bcl-2-like protein 1 [K04570]
* NEFL (119062478): neurofilament light polypeptide [K04572]
* NEFM (119062484): neurofilament medium polypeptide (neurofilament 3) [K04573]
* NEFH (119055130): neurofilament heavy polypeptide [K04574]
* ALS2 (119055267): alsin isoform X1 [K04575]
* GRM1 (119049056): metabotropic glutamate receptor 1 isoform X1 [K04603]
* GRM5 (119043577): metabotropic glutamate receptor 5 isoform X1 [K04604]
* GNAQ (119052107): guanine nucleotide-binding protein G(q) subunit alpha [K04634]
* IFT57 (119051915): intraflagellar transport protein 57 homolog isoform X1 [K04638]
* HAP1 (119037569): huntingtin-associated protein 1 isoform X1 [K04647]
* DCTN1 (119038365): dynactin subunit 1 isoform X1 [K04648]
* BID (119044372): BH3-interacting domain death agonist [K04726]
* RELA (119050282): transcription factor p65 [K04735]
* 119060799: caspase 12 [K04741; EC 3.4.22.-]
* CHRNA7 (119049769): neuronal acetylcholine receptor subunit alpha-7 [K04809]
* CACNA1B (119036142): voltage-dependent N-type calcium channel subunit alpha-1B [K04849]
* CACNA1C (119051688): voltage-dependent L-type calcium channel subunit alpha-1C isoform X4 [K04850]
* CACNA1D (119041393): voltage-dependent L-type calcium channel subunit alpha-1D isoform X7 [K04851]
* CACNA1F (119059521): voltage-dependent L-type calcium channel subunit alpha-1F [K04853]
* CACNA1S (119060725): voltage-dependent L-type calcium channel subunit alpha-1S [K04857]
* ITPR1 (119036740): inositol 1,4,5-trisphosphate receptor type 1 isoform X1 [K04958]
* ITPR2 (119048995): inositol 1,4,5-trisphosphate receptor type 2 isoform X1 [K04959]
* ITPR3 (119041225): inositol 1,4,5-trisphosphate receptor type 3 isoform X1 [K04960]
* RYR1 (119046710): ryanodine receptor 1 isoform X1 [K04961]
* RYR2 (119065955): ryanodine receptor 2 isoform X1 [K04962]
* RYR3 (119040254): ryanodine receptor 3 [K04963]
* TRPC3 (119037639): transient receptor potential cation channel subfamily C member 3 [K04966]
* SLC6A3 (119043343): sodium-dependent dopamine transporter isoform X2 [K05036]
* TNFRSF1B (119064091): tumor necrosis factor receptor superfamily member 1B [K05141]
* GRIA1 (119057963): glutamate receptor 1 isoform X1 [K05197]
* GRIA2 (119034644): glutamate receptor 2 isoform X1 [K05198]
* GRIA3 (119055847): glutamate receptor 3 isoform X1 [K05199]
* GRIA4 (119061181): glutamate receptor 4 isoform X1 [K05200]
* GRIN1 (119036136): glutamate receptor ionotropic, NMDA 1 isoform X1 [K05208]
* GRIN2A (119041361): glutamate receptor ionotropic, NMDA 2A isoform X1 [K05209]
* GRIN2B (119042816): glutamate receptor ionotropic, NMDA 2B [K05210]
* GRIN2C (119065316): glutamate receptor ionotropic, NMDA 2C isoform X1 [K05211]
* GRIN2D (119045219): glutamate receptor ionotropic, NMDA 2D [K05212]
* IL6 (119042560): interleukin-6 isoform X1 [K05405]
* TBK1 (119045546): serine/threonine-protein kinase TBK1 [K05410; EC 2.7.11.10]
* CSF1 (119054540): macrophage colony-stimulating factor 1 isoform X1 [K05453]
* UCHL1 (119043898): ubiquitin carboxyl-terminal hydrolase L1 [K05611; EC 3.4.19.12]
* PRNP (119051200): prion protein [K05634]
* PARK7 (119055942): protein DJ-1 [K05687; EC 3.5.1.124]
* PINK1 (119045401): serine/threonine-protein kinase PINK1, mitochondrial [K05688; EC 2.7.11.1]
* ATP2A3 (119040159): sarcoplasmic/endoplasmic reticulum calcium ATPase 3 isoform X1 [K05853; EC 7.2.2.10]
* ATP2A1 (119045360): sarcoplasmic/endoplasmic reticulum calcium ATPase 1 isoform X1 [K05853; EC 7.2.2.10]
* ATP2A2 (119048857): sarcoplasmic/endoplasmic reticulum calcium ATPase 2 isoform X1 [K05853; EC 7.2.2.10]
* PLCB3 (119045446): 1-phosphatidylinositol 4,5-bisphosphate phosphodiesterase beta-3 isoform X1 [K05858; EC 3.1.4.11]
* PLCB4 (119057279): 1-phosphatidylinositol 4,5-bisphosphate phosphodiesterase beta-4 isoform X1 [K05858; EC 3.1.4.11]
* PLCB1 (119057282): 1-phosphatidylinositol 4,5-bisphosphate phosphodiesterase beta-1 isoform X1 [K05858; EC 3.1.4.11]
* PLCB2 (119061296): 1-phosphatidylinositol 4,5-bisphosphate phosphodiesterase beta-2 [K05858; EC 3.1.4.11]
* VDAC1 (119037617): voltage-dependent anion-selective channel protein 1 [K05862]
* 119035353: ADP,ATP carrier protein 1, mitochondrial [K05863]
* SLC25A4 (119036890): ADP/ATP translocase 1 [K05863]
* SLC25A31 (119037676): ADP/ATP translocase 4 [K05863]
* SLC25A6 (119045737): ADP/ATP translocase 3 [K05863]
* 119046880: ADP,ATP carrier protein [K05863]
* 119050103: ADP/ATP translocase 3-like [K05863]
* SLC25A5 (119062994): ADP/ATP translocase 2 [K05863]
* PPID (119034620): peptidyl-prolyl cis-trans isomerase D [K05864; EC 5.2.1.8]
* 119056480: LOW QUALITY PROTEIN: peptidyl-prolyl cis-trans isomerase D-like [K05864; EC 5.2.1.8]
* MFN2 (119064110): mitofusin-2 [K06030; EC 3.6.5.-]
* PPP3R1 (119035024): calcineurin subunit B type 1 isoform X1 [K06268]
* PPP3R2 (119044841): calcineurin subunit B type 2 [K06268]
* 119054181: calcineurin B-like protein 2 [K06268]
* 119063034: calcineurin B-like protein 6 [K06268]
* ADRM1 (119055367): proteasomal ubiquitin receptor ADRM1 isoform X1 [K06691]
* PSMD9 (119060767): 26S proteasome non-ATPase regulatory subunit 9 [K06693]
* MTOR (119064071): serine/threonine-protein kinase mTOR isoform X1 [K07203; EC 2.7.11.1]
* 119038898: LOW QUALITY PROTEIN: tubulin alpha-3 chain-like [K07374]
* 119038913: tubulin alpha-3 chain-like [K07374]
* TUBA1B (119042369): tubulin alpha-1B chain [K07374]
* TUBA1A (119042383): tubulin alpha-1A chain [K07374]
* 119042392: tubulin alpha-1C chain [K07374]
* TUBA8 (119044362): tubulin alpha-8 chain [K07374]
* 119056884: tubulin alpha-4A chain [K07374]
* 119056902: tubulin alpha-1D chain [K07374]
* TUBAL3 (119057309): tubulin alpha chain-like 3 [K07374]
* 119057933: tubulin alpha-2 chain [K07374]
* 119063035: tubulin alpha [K07374]
* 128627378: tubulin alpha [K07374]
* 119035893: tubulin beta chain-like [K07375]
* TUBB4B (119036117): tubulin beta-4B chain [K07375]
* TUBB6 (119041269): tubulin beta-6 chain isoform X1 [K07375]
* 119043932: tubulin beta chain-like [K07375]
* TUBB (119046346): tubulin beta chain [K07375]
* TUBB3 (119047208): tubulin beta-3 chain isoform X1 [K07375]
* 119050603: tubulin beta-1 chain [K07375]
* 119051789: tubulin beta-2B chain [K07375]
* TUBB2A (119051790): tubulin beta-2A chain isoform X1 [K07375]
* TUBB1 (119055365): tubulin beta-1 chain [K07375]
* TUBB4A (119063792): tubulin beta-4A chain [K07375]
* PRPH (119041693): peripherin [K07607]
* KRAS (119048987): GTPase KRas isoform X1 [K07827]
* NRAS (119041711): GTPase NRas [K07828]
* RAB1A (119035077): ras-related protein Rab-1A [K07874]
* RAB5A (119048325): ras-related protein Rab-5A [K07887]
* 119050791: ras-related protein Rab-5A-like [K07887]
* RAB8A (119046771): ras-related protein Rab-8A [K07901]
* RAB39B (119055533): ras-related protein Rab-39B [K07925]
* ULK2 (119064528): serine/threonine-protein kinase ULK2 isoform X1 [K08269; EC 2.7.11.1]
* ATG13 (119064423): autophagy-related protein 13 isoform X1 [K08331]
* PIK3R4 (119048299): phosphoinositide 3-kinase regulatory subunit 4 isoform X1 [K08333; EC 2.7.11.1]
* BECN1 (119051901): beclin-1 [K08334]
* BECN2 (119053384): beclin-2 [K08334]
* HTRA2 (119038363): serine protease HTRA2, mitochondrial [K08669; EC 3.4.21.108]
* HSD17B10 (119055505): 3-hydroxyacyl-CoA dehydrogenase / 3-hydroxy-2-methylbutyryl-CoA dehydrogenase [K08683; EC 1.1.1.35, 1.1.1.178]
* 119035254: cytochrome c [K08738]
* 119035643: cytochrome c [K08738]
* 119045636: cytochrome c [K08738]
* 119049493: polyubiquitin 11-like [K08770]
* 119049494: polyubiquitin 11 [K08770]
* 119055128: polyubiquitin-like [K08770]
* UBC (119060834): ubiquitin B/C [K08770]
* UBB (119064362): polyubiquitin-B [K08770]
* LRRK2 (119045116): leucine-rich repeat serine/threonine-protein kinase 2 [K08844; EC 2.7.11.1]
* ARAF (119060144): serine/threonine-protein kinase A-Raf isoform X1 [K08845; EC 2.7.11.1]
* ERN1 (119036278): serine/threonine-protein kinase/endoribonuclease IRE1 [K08852; EC 2.7.11.1, 3.1.26.-]
* EIF2AK3 (119062169): eukaryotic translation initiation factor 2-alpha kinase 3 isoform X1 [K08860; EC 2.7.11.1]
* 119057295: casein kinase I-like [K08957; EC 2.7.11.1]
* CSNK1A1 (119061411): casein kinase I isoform X1 [K08957; EC 2.7.11.1]
* CSNK1E (119060277): casein kinase I [K08960; EC 2.7.11.1]
* XBP1 (119055161): X box-binding protein 1 [K09027]
* ATF6 (119052816): cyclic AMP-dependent transcription factor ATF-6 alpha [K09054]
* TRAP1 (119056236): TNF receptor-associated protein 1 [K09488]
* HSPA5 (119061149): endoplasmic reticulum chaperone BiP [K09490; EC 5.6.1.10]
* PPIF (119056937): peptidyl-prolyl cis-trans isomerase F, mitochondrial [K09565; EC 5.2.1.8]
* KIF5A (119035670): kinesin heavy chain isoform X1 [K10396; EC 5.6.1.3]
* KIF5B (119064196): kinesin-1 heavy chain isoform X1 [K10396; EC 5.6.1.3]
* KIF5C (119065583): kinesin heavy chain [K10396; EC 5.6.1.3]
* KLC2 (119041903): kinesin light chain 2 isoform X1 [K10407]
* KLC3 (119051343): kinesin light chain 3 [K10407]
* KLC4 (119056066): kinesin light chain 4 [K10407]
* KLC1 (119063096): kinesin light chain 1 [K10407]
* DNAH7 (119038701): dynein heavy chain 7, axonemal-like [K10408]
* DNAH1 (119041458): dynein heavy chain 1, axonemal [K10408]
* DNAH14 (119044466): dynein heavy chain 14, axonemal [K10408]
* DNAH12 (119046042): dynein heavy chain 12, axonemal-like [K10408]
* DNAH7 (119046631): dynein heavy chain 7, axonemal [K10408]
* DNAH9 (119047853): dynein heavy chain 9, axonemal-like [K10408]
* DNAH8 (119050021): LOW QUALITY PROTEIN: dynein heavy chain 8, axonemal [K10408]
* DNAH2 (119053533): dynein heavy chain 2, axonemal [K10408]
* DNAH3 (119054150): dynein heavy chain 3, axonemal [K10408]
* DNAH5 (119056194): dynein heavy chain 5, axonemal [K10408]
* 119057091: dynein heavy chain 9, axonemal-like [K10408]
* DNAH17 (119058580): dynein heavy chain 17, axonemal [K10408]
* DNAH6 (119059900): LOW QUALITY PROTEIN: dynein heavy chain 6, axonemal [K10408]
* DNAH10 (119060710): dynein heavy chain 10, axonemal [K10408]
* DNAH11 (119061678): dynein heavy chain 11, axonemal [K10408]
* DNAI1 (119053855): dynein intermediate chain 1, axonemal [K10409]
* DNALI1 (119052440): axonemal dynein light intermediate polypeptide 1 [K10410]
* DNAL1 (119036151): dynein light chain 1, axonemal [K10411]
* DNAL4 (119060580): dynein light chain 4, axonemal isoform X1 [K10412]
* DCTN2 (119035662): dynactin subunit 2 isoform X1 [K10424]
* DCTN3 (119053851): dynactin subunit 3 [K10425]
* DCTN4 (119061351): dynactin subunit 4 [K10426]
* DCTN5 (119059245): dynactin subunit 5 [K10427]
* DCTN6 (119036880): dynactin subunit 6 [K10428]
* MAP1LC3B (119047056): microtubule-associated proteins 1A/1B light chain 3B [K10435]
* MAP1LC3C (119053393): microtubule-associated proteins 1A/1B light chain 3C [K10435]
* MAP1LC3A (119063229): microtubule-associated proteins 1A/1B light chain 3A [K10435]
* UBE2G1 (119040166): ubiquitin-conjugating enzyme E2 G1 [K10575; EC 2.3.2.23]
* UBE2J1 (119038669): ubiquitin-conjugating enzyme E2 J1 isoform X1 [K10578; EC 2.3.2.23]
* UBA7 (119036614): ubiquitin-like modifier-activating enzyme 7 isoform X4 [K10698; EC 6.2.1.45]
* VAPB (119055341): vesicle-associated membrane protein-associated protein B [K10707]
* SEM1 (119042895): 26S proteasome complex subunit SEM1 [K10881]
* 119062394: 26S proteasome complex subunit SEM1-like [K10881]
* DNAI2 (119065317): dynein intermediate chain 2, axonemal [K11143]
* NDUFB11 (119060282): NADH dehydrogenase [ubiquinone] 1 beta subcomplex subunit 11, mitochondrial [K11351]
* NDUFA12 (119060482): NADH dehydrogenase [ubiquinone] 1 alpha subcomplex subunit 12 [K11352]
* NDUFA13 (119054709): NADH dehydrogenase [ubiquinone] 1 alpha subcomplex subunit 13 [K11353]
* TOMM40 (119034842): mitochondrial import receptor subunit TOM40 homolog [K11518]
* TOMM40L (119052507): mitochondrial import receptor subunit TOM40B isoform X1 [K11518]
* DERL1 (119064848): Derlin-1 [K11519]
* CDK5R1 (119047837): cyclin-dependent kinase 5 activator 1 [K11716]
* DLG4 (119037134): disks large homolog 4 isoform X1 [K11828]
* ATXN3 (119037893): ataxin-3 [K11863; EC 3.4.22.-]
* PTGS2 (119059729): prostaglandin G/H synthase 2 [K11987; EC 1.14.99.1]
* CHMP2B (119038286): charged multivesicular body protein 2b [K12192]
* TANK (119045646): TRAF family member-associated NF-kappa-B activator isoform X1 [K12650]
* 119035620: RNA-binding protein FUS [K13098]
* FUS (119051384): RNA-binding protein FUS [K13098]
* NOS1 (119057483): nitric oxide synthase, brain [K13240; EC 1.14.13.39]
* NOS2 (119062015): LOW QUALITY PROTEIN: nitric oxide synthase, inducible [K13241; EC 1.14.13.39]
* VCP (119048722): transitional endoplasmic reticulum ATPase [K13525]
* BAK1 (119041220): bcl-2 homologous antagonist/killer isoform X1 [K14021]
* SQSTM1 (119042610): sequestosome-1 [K14381]
* VDAC2 (119038134): voltage-dependent anion-selective channel protein 2 [K15040]
* 119053810: voltage-dependent anion channel protein 2 [K15040]
* VDAC3 (119047138): voltage-dependent anion-selective channel protein 3 [K15041]
* PDYN (119046254): proenkephalin-B [K15840]
* ACTR1B (119055994): beta-centractin [K16575]
* ACTR1A (119059665): alpha-centractin [K16575]
* ACTR10 (119045110): actin-related protein 10 [K16576]
* RB1CC1 (119048061): RB1-inducible coiled-coil protein 1 isoform X1 [K17589]
* ZFYVE1 (119036057): zinc finger FYVE domain-containing protein 1 [K17603]
* ATG14 (119057075): beclin 1-associated autophagy-related key regulator [K17889]
* ATG2B (119037909): autophagy-related protein 2 homolog B [K17906]
* ATG2A (119050250): autophagy-related protein 2 homolog A isoform X1 [K17906]
* WIPI1 (119036337): WD repeat domain phosphoinositide-interacting protein 1 [K17908]
* WIPI2 (119043807): WD repeat domain phosphoinositide-interacting protein 2 [K17908]
* AMBRA1 (119064443): activating molecule in BECN1-regulated autophagy protein 1 isoform X1 [K17985]
* SPG11 (119054141): spatacsin [K19026]
* PRKCB (119043241): protein kinase C beta type isoform X1 [K19662; EC 2.7.11.13]
* PRKCG (119036009): protein kinase C gamma type [K19663; EC 2.7.11.13]
* AGER (119053725): receptor for advanced glycosylation end products [K19722]
* ATG101 (119043420): autophagy-related protein 101 [K19730]
* OPTN (119048016): optineurin isoform X1 [K19946]
* SIGMAR1 (119053849): sigma non-opioid intracellular receptor 1 isoform X1 [K20719]
* MCU (119038081): calcium uniporter protein, mitochondrial isoform X1 [K20858]
* NRBF2 (119059133): nuclear receptor-binding factor 2 isoform X1 [K21246]
* MFN1 (119042998): mitofusin-1 isoform X1 [K21356; EC 3.6.5.-]
* ULK1 (119060692): serine/threonine-protein kinase ULK1 [K21357; EC 2.7.11.1]
* CYBB (119063653): cytochrome b-245 heavy chain [K21421; EC 1.-.-.-]
* NOX4 (119043581): NADPH oxidase 4 isoform X1 [K21423; EC 1.6.3.-]
* FIG4 (119059405): phosphatidylinositol 3,5-bisphosphate 5-phosphatase [K22913; EC 3.1.3.-]
* TARDBP (119064149): TAR DNA-binding protein 43 [K23600]
* C9orf72 (119047617): guanine nucleotide exchange C9orf72 homolog [K23609]
* WDR41 (119048149): WD repeat-containing protein 41 [K23610]
* SMCR8 (119062239): guanine nucleotide exchange protein SMCR8 [K23611]
* ATXN1 (119051290): ataxin-1 [K23616]
* ATXN1L (119062946): ataxin-1 [K23616]
* ATXN2 (119040443): ataxin-2 [K23625]
* ATXN2L (119045366): ataxin-2 [K23625]
* SPTBN2 (119041833): spectrin beta, non-erythrocytic 2 [K23932]

Name of this pathway: Pathways of neurodegeneration - multiple diseases - Artibeus jamaicensis (Jamaican fruit-eating bat)
KEGG pathway ajm05022
